Fluorobenzoate degradation in Coccidioides posadasii (strain C735)
Subsystem of Path2Models BMID000000140573, a genome-scale metabolic model of Coccidioides posadasii (strain C735). It holds 2 reactions and 3 genes.
The model assigns no subsystems; reactions are grouped by the KEGG pathway of their KEGG reaction, so a group may be only a fragment of its pathway. Arrows are two-way because the pipeline did not curate directions.

1. 4-fluorocatechol:oxygen 1,2-oxidoreductase, EC 1.13.11.1
   2 H(+) + 3-Fluoro-cis,cis-muconate ⇌ dioxygen + 4-Fluorocatechol  (intracellular)
   Genes: CPC735_051100

2. 4-fluoromuconolactone lactonohydrolase, EC 3.1.1.45
   H2O + 4-Fluoromuconolactone ⇌ 2 H(+) + maleylacetate + fluoride  (intracellular)
   Genes: CPC735_040870 or CPC735_067000